Peroxisome - Aliiroseovarius crassostreae
KEGG pathway acro04146
Organism: Aliiroseovarius crassostreae (Prokaryotes > Bacteria > Alphaproteobacteria > Aliiroseovarius)
Genes are placed on KEGG's reference pathway by orthology. The organism may not use every step.
Class: Cellular Processes > Transport and catabolism

## Genes
  K3J57_00450: CoA transferase [K01796; EC 5.1.99.4]
  K3J57_04120: AMP-binding protein [K01897; EC 6.2.1.3]
  K3J57_12285: AMP-binding protein [K01897; EC 6.2.1.3]
  nudC (K3J57_11580): NAD(+) diphosphatase [K03426; EC 3.6.1.22]
  K3J57_13740: NADP-dependent isocitrate dehydrogenase [K00031; EC 1.1.1.42]
  K3J57_08455: hydroxymethylglutaryl-CoA lyase [K01640; EC 4.1.3.4]
  K3J57_04900: superoxide dismutase [K04564; EC 1.15.1.1]
